Riboflavin biosynthesis in Pseudomonas simiae

Class: Cofactor biosynthesis. Proteins placed by automatic annotation (unreviewed entries).

Sub-pathway: 2-hydroxy-3-oxobutyl phosphate from D-ribulose 5-phosphate
Step 1 of 1: 3,4-dihydroxy-2-butanone-4-phosphate synthase (EC 4.1.99.12). Genes: ribB (PS417_25255, A0A1N7U4F7)
  D-ribulose 5-phosphate = (2S)-2-hydroxy-3-oxobutyl phosphate + formate + H(+) [RHEA:18457]

Sub-pathway: 5-amino-6-(D-ribitylamino)uracil from GTP
Step 1 of 4: GTP cyclohydrolase II (EC 3.5.4.25). Genes: ribA (PS417_25230, A0A1N7U1Z5)
  GTP + 4 H2O = 2,5-diamino-6-hydroxy-4-(5-phosphoribosylamino)-pyrimidine + formate + 2 phosphate + 3 H(+) [RHEA:23704]
Step 2 of 4: diaminohydroxyphosphoribosylaminopyrimidine deaminase (EC 3.5.4.26); 5-amino-6-(5-phosphoribosylamino)uracil reductase (EC 1.1.1.193). Genes: PS417_25265 (A0A1N7U7C5)
  2,5-diamino-6-hydroxy-4-(5-phosphoribosylamino)-pyrimidine + H2O + H(+) = 5-amino-6-(5-phospho-D-ribosylamino)uracil + NH4(+) [RHEA:21868]
  5-amino-6-(5-phospho-D-ribitylamino)uracil + NADP(+) = 5-amino-6-(5-phospho-D-ribosylamino)uracil + NADPH + H(+) [RHEA:17845]

Sub-pathway: riboflavin from 2-hydroxy-3-oxobutyl phosphate and 5-amino-6-(D-ribitylamino)uracil
Step 1 of 2: 6,7-dimethyl-8-ribityllumazine synthase (EC 2.5.1.78). Genes: ribH (PS417_25250, A0A1N7UFU4), ribH (PS417_21670, A0A1N7UQH8)
  (2S)-2-hydroxy-3-oxobutyl phosphate + 5-amino-6-(D-ribitylamino)uracil = 6,7-dimethyl-8-(1-D-ribityl)lumazine + phosphate + 2 H2O + H(+) [RHEA:26152]
